A KEGG organism pathway
Organism: Xanthomonas citri subsp. citri 306 (Prokaryotes > Bacteria > other Gammaproteobacteria > Xanthomonas)
The steps and any description are KEGG's general ones. This genome's genes are matched to them by orthology.

## Reaction sequence 1
Step 1: D-Glucose 1-phosphate => dTDP-glucose. dTTP + D-Glucose 1-phosphate <=> Diphosphate + dTDP-glucose (R02328, EC 2.7.7.24). Catalysed by glucose-1-phosphate thymidylyltransferase: J151_03769.
Step 2: dTDP-glucose => dTDP-4-oxo-6-deoxy-D-glucose. dTDP-glucose <=> dTDP-4-oxo-6-deoxy-D-glucose + H2O (R06513, EC 4.2.1.46). Catalysed by dTDP-glucose 4,6-dehydratase: J151_03770.
Step 3: dTDP-4-oxo-6-deoxy-D-glucose <=> dTDP-4-dehydro-beta-L-rhamnose (R06514, EC 5.1.3.13). Catalysed by dTDP-4-dehydrorhamnose 3,5-epimerase: J151_03768.
Step 4: dTDP-4-dehydro-beta-L-rhamnose => dTDP-L-rhamnose. dTDP-L-rhamnose + NADP+ <=> dTDP-4-dehydro-beta-L-rhamnose + NADPH + H+ (R02777, EC 1.1.1.133). Catalysed by dTDP-4-dehydrorhamnose reductase: J151_03767.

## Further reactions
  D-Glucose 1-phosphate <=> D-Glucose 6-phosphate (R08639, EC 5.4.2.2). Catalysed by phosphomannomutase / phosphoglucomutase: J151_03764, J151_04091.
  1D-myo-Inositol 3-phosphate => myo-Inositol. 1D-myo-Inositol 3-phosphate + H2O <=> myo-Inositol + Orthophosphate (R01187, EC 3.1.3.25). Catalysed by myo-inositol-1(or 4)-monophosphatase: J151_02557.
  D-Glucose => D-Glucose 6-phosphate. ATP + D-Glucose <=> ADP + D-Glucose 6-phosphate (R00299, EC 2.7.1.2). Catalysed by glucokinase: J151_02229, J151_03256, J151_03302.

The pathway described above: Streptomycin biosynthesis - Xanthomonas citri subsp. citri 306
KEGG pathway xct00521
Class: Metabolism > Biosynthesis of other secondary metabolites

Streptomycin is an aminocyclitol-aminoglycoside antibiotic produced by Streptomyces griseus. Streptomycin consists of aminocyclitol (streptidine), 6-deoxyhexose (streptose), and N-methyl-L-glucosamine moieties, which are formed by independent biosynthetic pathways. All of the moieties are derived from D-glucose. The streptidine moiety is synthesized via myo-inositol, which is then oxidized at C-1 and transaminated to give scyllo-inosamine. After phosphorylation, the compound is transamidinated by arginine. The same procedure is repeated at the C-3 position. The streptose moiety is made from D-glucose via a dTDP-glucose pathway. The exact biosynthetic route for the N-methyl-L-glucosamine moiety is unknown, though the biosynthetic gene cluster have been proposed.

## Modules complete in this genome
  dTDP-L-Rha biosynthesis, Glc-1P => dTDP-L-Rha (M00793)
